# Lipid metabolism > fatty acid biosynthesis > citrate shuttle > mitochondrial dicarboxylate transporter

Organism: Eragrostis curvula
Source: MapMan bin assignment (PLAZA 5.0)

Genes assigned to this bin (4):
EJB05_32513, EJB05_32527, EJB05_33008, EJB05_33009

Identifier: 5.1.1.1
Parent bin: Lipid metabolism > fatty acid biosynthesis > citrate shuttle
